Pyridoxine 5'-phosphate biosynthesis in Moraxella porci DSM 25326

Class: Cofactor biosynthesis. Proteins placed by automatic annotation (unreviewed entries).

Sub-pathway: pyridoxine 5'-phosphate from D-erythrose 4-phosphate
Step 2 of 5: 4-phosphoerythronate dehydrogenase (EC 1.1.1.290). Genes: pdxB (B0681_06105, A0A1T0CRR1)
  4-phospho-D-erythronate + NAD(+) = (R)-3-hydroxy-2-oxo-4-phosphooxybutanoate + NADH + H(+) [RHEA:18829]
Step 3 of 5: phosphoserine transaminase (EC 2.6.1.52). Genes: serC (B0681_01440, A0A1T0CWF6)
  O-phospho-L-serine + 2-oxoglutarate = 3-phosphooxypyruvate + L-glutamate [RHEA:14329]
  4-(phosphooxy)-L-threonine + 2-oxoglutarate = (R)-3-hydroxy-2-oxo-4-phosphooxybutanoate + L-glutamate [RHEA:16573]
Step 5 of 5: pyridoxine 5'-phosphate synthase (EC 2.6.99.2). Genes: pdxJ (B0681_04185, A0A1T0CUS0)
  3-amino-2-oxopropyl phosphate + 1-deoxy-D-xylulose 5-phosphate = pyridoxine 5'-phosphate + phosphate + 2 H2O + H(+) [RHEA:15265]
